Hypericibacter-adhaerens (paromita98/RECONSTRUCTION-OF-GENOME-SCALE-METABOLIC-MODEL): erythritol biosynthesis II
Organism: Hypericibacter adhaerens
4 reactions and 3 genes.

1. Ethanol:NADP+ oxidoreductase (rxn00536_c0), EC 1.1.1.2
   NADP + Ethanol <-> H+ + NADPH + Acetaldehyde  (cytosol)
   Genes: NZ_CP042582_1_2697268_2696261
   KEGG R00746; MetaNetX MNXR95726

2. Glycerol:NADP+ oxidoreductase (rxn00765_c0), EC 1.1.1.21, 1.1.1.139
   NADP + Glycerol <-> H+ + NADPH + D-Glyceraldehyde  (cytosol)
   Genes: NZ_CP042582_1_2697268_2696261 or NZ_CP042582_1_4538686_4539510 or NZ_CP042582_1_4682220_4681402
   KEGG R01041; MetaNetX MNXR95711

3. indole-3-ethanol:NADP+ oxidoreductase (rxn01939_c0), EC 1.1.1.2
   NADP + Tryptophol <-> H+ + NADPH + Indoleacetaldehyde  (cytosol)
   Genes: NZ_CP042582_1_2697268_2696261
   KEGG R02680; MetaNetX MNXR107662

4. 6-Hydroxyhexanoate:NADP+ oxidoreductase (rxn03546_c0), EC 1.1.1.2
   NADP + 6-Hydroxyhexanoate <-> H+ + NADPH + 6-Oxohexanoate  (cytosol)
   Genes: NZ_CP042582_1_2697268_2696261
   KEGG R05231; MetaNetX MNXR109407